Betaine biosynthesis via choline pathway in Fluviispira multicolorata

Class: Amine and polyamine biosynthesis. Proteins placed by automatic annotation (unreviewed entries).

Sub-pathway: betaine aldehyde from choline (cytochrome c reductase route)
Step 1 of 1: choline dehydrogenase (EC 1.1.99.1). Genes: betA (GCL57_00810, A0A833JH10)
  choline + A = betaine aldehyde + AH2 [RHEA:17433]
